A KEGG organism pathway
Organism: Limulus polyphemus (Atlantic horseshoe crab) (Eukaryotes > Animals > other Arthropods > Chelicerates)
Derived from the reference map by orthology, which does not show that the pathway is active here.

Reactions
  Doxifluridine (JP19/INN) => Fluorouracil (JP19/USP/INN). 5'-Deoxy-5-fluorouridine + Orthophosphate <=> 5-FU + 5-Deoxyribose-1-phosphate (R08222, EC 2.4.2.4). Catalysed by thymidine phosphorylase: 106463717.
  Fluorouracil (JP19/USP/INN) => 5,6-Dihydro-5-fluorouracil. 5-FU + NADPH + H+ <=> 5,6-Dihydro-5-fluorouracil + NADP+ (R08226, EC 1.3.1.2). Catalysed by dihydropyrimidine dehydrogenase (NADP+): su(r) (106459229), 106463815.
  5,6-Dihydro-5-fluorouracil => alpha-Fluoro-beta-ureidopropionic acid. 5,6-Dihydro-5-fluorouracil + H2O <=> alpha-Fluoro-beta-ureidopropionic acid (R08227, EC 3.5.2.2). Catalysed by dihydropyrimidinase: 106461007, 106466139, 106467882, 106472275.
  alpha-Fluoro-beta-ureidopropionic acid => alpha-Fluoro-beta-alanine. alpha-Fluoro-beta-ureidopropionic acid + H2O <=> alpha-Fluoro-beta-alanine + CO2 + Ammonia (R08228, EC 3.5.1.6). Catalysed by beta-ureidopropionase: 106457690.
  Fluorouracil (JP19/USP/INN) <=> 5-Fluorouridine. 5-FU + alpha-D-Ribose 1-phosphate <=> 5-Fluorouridine + Orthophosphate (R08229, EC 2.4.2.3). Catalysed by uridine phosphorylase: 106462925, 106468161, 106476674, 106476955, 106477400.
  5-Fluorouridine => 5-Fluorouridine monophosphate. 5-Fluorouridine + ATP <=> 5-Fluorouridine monophosphate + ADP (R08232, EC 2.7.1.48). Catalysed by uridine kinase: 106467347, 106470188, 106470832, l(2)k01209 (106474363).
  5-Fluorouridine monophosphate => 5-Fluorouridine diphosphate. ATP + 5-Fluorouridine monophosphate <=> ADP + 5-Fluorouridine diphosphate (R11891, EC 2.7.4.14). Catalysed by UMP-CMP kinase: 106457461, 106473294.
  5-Fluorouridine diphosphate => 5-Fluorodeoxyuridine diphosphate. 5-Fluorodeoxyuridine diphosphate + Thioredoxin disulfide + H2O <=> 5-Fluorouridine diphosphate + Thioredoxin (R11893, EC 1.17.4.1). Catalysed by ribonucleoside-diphosphate reductase subunit M1: RnrL (106464367); ribonucleoside-diphosphate reductase subunit M2: 106470144, 106472549, 106473940.
  5-Fluorodeoxyuridine diphosphate => 5-Fluorodeoxyuridine triphosphate. ATP + 5-Fluorodeoxyuridine diphosphate <=> ADP + 5-Fluorodeoxyuridine triphosphate (R11895, EC 2.7.4.6). Catalysed by nucleoside-diphosphate kinase: 106467743, nmdyn-D7 (106470498), 106473054, 106477330.
  5-Fluorodeoxyuridine triphosphate => 5-Fluorodeoxyuridine monophosphate. 5-Fluorodeoxyuridine triphosphate + H2O <=> 5-Fluorodeoxyuridine monophosphate + Diphosphate (R11896, EC 3.6.1.23). Catalysed by dUTP diphosphatase: dUTPase (106473580).
  5-Fluorodeoxyuridine monophosphate => 5-Fluorodeoxyuridine diphosphate. ATP + 5-Fluorodeoxyuridine monophosphate <=> ADP + 5-Fluorodeoxyuridine diphosphate (R11892, EC 2.7.4.14). Catalysed by UMP-CMP kinase: 106457461, 106473294.
  5-Fluorouridine diphosphate => 5-Fluorouridine triphosphate. ATP + 5-Fluorouridine diphosphate <=> ADP + 5-Fluorouridine triphosphate (R11894, EC 2.7.4.6). Catalysed by nucleoside-diphosphate kinase: 106467743, nmdyn-D7, 106473054, 106477330.
  Fluorouracil (JP19/USP/INN) <=> Floxuridine (USP/INN). 5-FU + 2-Deoxy-D-ribose 1-phosphate <=> 5-Fluorodeoxyuridine + Orthophosphate (R08230, EC 2.4.2.4). Catalysed by thymidine phosphorylase: 106463717.
  Floxuridine (USP/INN) => 5-Fluorodeoxyuridine monophosphate. 5-Fluorodeoxyuridine + ATP <=> 5-Fluorodeoxyuridine monophosphate + ADP (R08233, EC 2.7.1.21). Catalysed by thymidine kinase: 106458097, 106469568.
  Fluorouracil (JP19/USP/INN) => 5-Fluorouridine monophosphate. 5-FU + 5-Phospho-alpha-D-ribose 1-diphosphate <=> 5-Fluorouridine monophosphate + Diphosphate (R08231, EC 2.4.2.10). Catalysed by uridine monophosphate synthetase: r-l (106460814).
  Mercaptopurine (INN) => 6-Methylmercaptopurine. 6-Mercaptopurine + S-Adenosyl-L-methionine <=> 6-Methylmercaptopurine + S-Adenosyl-L-homocysteine (R08236, EC 2.1.1.67). Catalysed by thiopurine S-methyltransferase: 106460326.
  6-Methylmercaptopurine => 6-Methylthiopurine 5'-monophosphate ribonucleotide. 6-Methylmercaptopurine + 5-Phospho-alpha-D-ribose 1-diphosphate <=> 6-Methylthiopurine 5'-monophosphate ribonucleotide + Diphosphate (R08238, EC 2.4.2.8). Catalysed by hypoxanthine phosphoribosyltransferase: 106465795, 106466197, 106470884, 106478876.
  Mercaptopurine (INN) => 6-Thioinosine-5'-monophosphate. 6-Mercaptopurine + 5-Phospho-alpha-D-ribose 1-diphosphate <=> 6-Thioinosine-5'-monophosphate + Diphosphate (R08237, EC 2.4.2.8). Catalysed by hypoxanthine phosphoribosyltransferase: 106465795, 106466197, 106470884, 106478876.
  6-Thioinosine-5'-monophosphate => 6-Methylthiopurine 5'-monophosphate ribonucleotide. 6-Thioinosine-5'-monophosphate + S-Adenosyl-L-methionine <=> 6-Methylthiopurine 5'-monophosphate ribonucleotide + S-Adenosyl-L-homocysteine (R08239, EC 2.1.1.67). Catalysed by thiopurine S-methyltransferase: 106460326.
  6-Thioinosine-5'-monophosphate => 6-Thioxanthine 5'-monophosphate. 6-Thioinosine-5'-monophosphate + NAD+ + H2O <=> 6-Thioxanthine 5'-monophosphate + NADH + H+ (R08240, EC 1.1.1.205). Catalysed by IMP dehydrogenase: 106462730, 106473131.
  6-Thioxanthine 5'-monophosphate => 6-Thioguanosine monophosphate. 6-Thioxanthine 5'-monophosphate + ATP + L-Glutamine + H2O <=> 6-Thioguanosine monophosphate + AMP + Diphosphate + L-Glutamate (R08244, EC 6.3.5.2). Catalysed by GMP synthase (glutamine-hydrolysing): bur (106457909), 106459702.
  6-Thioguanosine monophosphate => 6-Methylthioguanosine monophosphate. 6-Thioguanosine monophosphate + S-Adenosyl-L-methionine <=> 6-Methylthioguanosine monophosphate + S-Adenosyl-L-homocysteine (R08246, EC 2.1.1.67). Catalysed by thiopurine S-methyltransferase: 106460326.
  Tioguanine (INN) => 6-Thioguanosine monophosphate. Thioguanine + 5-Phospho-alpha-D-ribose 1-diphosphate <=> 6-Thioguanosine monophosphate + Diphosphate (R08245, EC 2.4.2.8). Catalysed by hypoxanthine phosphoribosyltransferase: 106465795, 106466197, 106470884, 106478876.
  Hepatotoxins => R-S-Glutathione. Hepatotoxins + Glutathione <=> R-S-Glutathione (R11905, EC 2.5.1.18). Catalysed by glutathione S-transferase: 106457591, 106458022, 106462306, 106462310, 106464115, 106465106, 106468488, 106468951, 106468984, 106470000, 106470299, 106470701, 106473357, 106474235, 106474236, 106474464, 106478072.
  SN38 glucuronide => SN-38. SN38 glucuronide + H2O <=> SN-38 + D-Glucuronate (R08260, EC 3.2.1.31). Catalysed by beta-glucuronidase: 106473249.
  Isoniazid (JP19/USP/INN) => Isonicotinoyl radical. Isoniazid + Hydrogen peroxide <=> Isonicotinoyl radical + Diimine + 2 H2O (R11906, EC 1.11.2.2). Catalysed by myeloperoxidase: 106472752.

Name of this pathway: Drug metabolism - other enzymes - Limulus polyphemus (Atlantic horseshoe crab)
KEGG pathway lpol00983
Class: Metabolism > Xenobiotics biodegradation and metabolism
